beta-Lactam resistance - Bombella sp. ESL0368
KEGG pathway bob01501
Organism: Bombella sp. ESL0368 (Prokaryotes > Bacteria > Alphaproteobacteria > Bombella)
Genes are placed on KEGG's reference pathway by orthology. The organism may not use every step.
Class: Human Diseases > Drug resistance: antimicrobial

[Interactions and regulation (reference wiring, genes placed by orthology)]
* beta-Lactam antibiotics inhibits GN304_01185 [mrcA], mrdA, GN304_05670 [ftsI] and the complex of GN304_00505 [acrB] + GN304_00500 [acrA] + GN304_08750 [tolC] group (GN304_08750 [tolC], GN304_04600 [tolC], GN304_03060 [tolC], GN304_00510 [oprM]).

[Genes]
* GN304_00500: efflux RND transporter periplasmic adaptor subunit [K03585]
* GN304_00505: efflux RND transporter permease subunit [K18138]
* GN304_00510: efflux transporter outer membrane subunit [K18139]
* GN304_08750: TolC family outer membrane protein [K12340]
* GN304_04600: TolC family outer membrane protein [K12340]
* GN304_03060: TolC family protein [K12340]
* GN304_01185: PBP1A family penicillin-binding protein [K05366; EC 2.4.99.28, 3.4.16.4]
* mrdA (GN304_02875): penicillin-binding protein 2 [K05515; EC 3.4.16.4]
* GN304_05670: penicillin-binding protein 2 [K03587; EC 3.4.16.4]
